Hopanoid biosynthesis in Candidatus Methylacidithermus pantelleriae

Class: Secondary metabolite biosynthesis. Proteins placed by automatic annotation (unreviewed entries).

Other members. Genes: shc (MPNT_70056, A0A8J2FTF6)
